Organism: Punica granatum
Source: MapMan bin assignment (PLAZA 5.0)

Exocyst complex (31):
PGR083G1925, PGR102G0888, PGR083G1829, PGR004G0162, PGR102G2792, PGR031G3129, PGR004G2842, PGR083G0740, PGR102G0048, PGR042G3260, PGR044G1789, PGR119G1516, PGR142G0785, PGR102G0119, PGR004G0800, PGR119G1783, PGR119G0903, PGR042G2936, PGR042G1216, PGR102G1634, PGR044G0639, PGR004G0799, PGR102G1089, PGR083G0847, PGR119G1817,
PGR083G2143, PGR119G0232, PGR102G0390, PGR119G1793, PGR044G0607, PGR044G0951

Exocytosis regulation (9):
PGR004G1853, PGR031G1201, PGR042G0518, PGR042G1474, PGR042G3844, PGR083G2820, PGR102G2820, PGR119G0468, PGR119G0966

Secretory (6):
PGR004G2265, PGR031G0270, PGR083G1465, PGR083G2895, PGR102G0922, PGR142G2741

MapMan bin: Vesicle trafficking > exocytic trafficking
Identifier: 22.5
Parent bin: Vesicle trafficking
Child terms with annotated genes: Vesicle trafficking > exocytic trafficking > Exocyst complex (31); Vesicle trafficking > exocytic trafficking > exocytosis regulation (9); Vesicle trafficking > exocytic trafficking > secretory vesicle trafficking (6)
